Organism: Amycolatopsis acidiphila. Proteins placed by automatic annotation (unreviewed entries).

Member: ribonucleoside-diphosphate reductase (EC 1.17.4.1). Genes: FNH06_29120 (A0A558A1D1), FNH06_29125 (A0A558A1E8)
  a 2'-deoxyribonucleoside 5'-diphosphate + [thioredoxin]-disulfide + H2O = a ribonucleoside 5'-diphosphate + [thioredoxin]-dithiol [RHEA:23252]

Pathway: DNA replication (genetic information processing) in Amycolatopsis acidiphila.
